Ubiquinone biosynthesis in Puniceispirillum marinum (SeqCode)

Class: Cofactor biosynthesis. Proteins placed by automatic annotation (unreviewed entries).

Member: 4-hydroxybenzoate polyprenyltransferase (EC 2.5.1.39). Genes: ubiA (SAR116_1126, D5BSX1)
  all-trans-octaprenyl diphosphate + 4-hydroxybenzoate = 4-hydroxy-3-(all-trans-octaprenyl)benzoate + diphosphate [RHEA:27782]
Member: 2-methoxy-6-polyprenyl-1,4-benzoquinol methylase (EC 2.1.1.201); demethylmenaquinone methyltransferase (EC 2.1.1.163). Genes: ubiE (SAR116_1563, D5BU59)
  a 2-methoxy-6-(all-trans-polyprenyl)benzene-1,4-diol + S-adenosyl-L-methionine = a 5-methoxy-2-methyl-3-(all-trans-polyprenyl)benzene-1,4-diol + S-adenosyl-L-homocysteine + H(+) [RHEA:28286]
  a 2-demethylmenaquinol + S-adenosyl-L-methionine = a menaquinol + S-adenosyl-L-homocysteine + H(+) [RHEA:42640]
Member: 3-demethylubiquinol 3-O-methyltransferase (EC 2.1.1.64); 2-polyprenyl-6-hydroxyphenol methylase (EC 2.1.1.222). Genes: ubiG (SAR116_1926, D5BMX6)
  a 3-demethylubiquinol + S-adenosyl-L-methionine = a ubiquinol + S-adenosyl-L-homocysteine + H(+) [RHEA:44380]
  a 3-(all-trans-polyprenyl)benzene-1,2-diol + S-adenosyl-L-methionine = a 2-methoxy-6-(all-trans-polyprenyl)phenol + S-adenosyl-L-homocysteine + H(+) [RHEA:31411]
Member: 3-demethoxyubiquinol 3-hydroxylase (EC 1.14.99.60). Genes: coq7 (SAR116_1150, D5BSZ6)
  a 5-methoxy-2-methyl-3-(all-trans-polyprenyl)benzene-1,4-diol + AH2 + O2 = a 3-demethylubiquinol + A + H2O [RHEA:50908]
Other members. Genes: SAR116_1804 (D5BMK4)
